Organism: Actinidia chinensis
Source: MapMan bin assignment (PLAZA 5.0)

Genes assigned to this bin (2):
- Actinidia03680
- Actinidia40072

MapMan bin: Chromatin organisation > nucleosome remodeling > other chromatin remodeling activities > Rad5/16-like group > chromatin remodeling factor (Rad5)
Identifier: 12.4.8.3.1
Parent bin: Chromatin organisation > nucleosome remodeling > other chromatin remodeling activities > Rad5/16-like group
